HATs acetylate histones

Organism: Schizosaccharomyces pombe
Source: Reactome R-SPO-3214847

Inferred computationally, by protein orthology, from the curated human pathway; names of forms and residue numbers follow that pathway's proteins.

References, PMID: 10373413, 12368900, 18273021, 10430873, 17362198, 17223684, 18722564, 16289629

Part of: Chromatin modifying enzymes

Steps (the source gives no order):

Step 1: ATF2 acetylates histone H2B, H4
Equation: hhf3 (hhf1) + Ac-CoA → AcK-HIST1H4 (hhf1) + CoA
Takes place in: nucleoplasm
Catalyst: Homologues of p-T69,T71-ATF2, histone acetyltransferase activity (EC 2.3.1.48)
Where:
  Ac-CoA = acetyl-CoA(4-)
  AcK-HIST1H4 (hhf1): with N6-acetyl-L-lysine
  CoA = coenzyme A(4-)
  Homologues of p-T69,T71-ATF2 = any of phospho-atf1, phospho-atf21, phospho-atf31
  phospho-atf1: with O-phospho-L-threonine at 71, O-phospho-L-threonine at 69
  phospho-atf21: with O-phospho-L-threonine at 71, O-phospho-L-threonine at 69
  phospho-atf31: with O-phospho-L-threonine at 71, O-phospho-L-threonine at 69
References, PMID: 10821277, 7737130, 11402330, 12110590, 7737129, 19647037

Step 2: Type B histone acetlytransferase complex acetylates histone H4
Equation: hhf3 (hhf1) + 2 Ac-CoA → AcK5,12-HIST1H4A (hhf1) + 2 CoA
Takes place in: nucleoplasm
Catalyst: HAT1:RBBP7, histone acetyltransferase activity (EC 2.3.1.48)
Where:
  AcK5,12-HIST1H4A (hhf1): with N6-acetyl-L-lysine at 6, N6-acetyl-L-lysine at 13
  HAT1:RBBP7 = complex of HAT1, mis16
References, PMID: 23653357, 20953179, 9427644

Participating genes (6): atf1, atf21, atf31, hat1, hhf1, mis16